EMBL GEMs Pectobacterium carotovorum subsp carotovorum PC1: Methionine Metabolism
Organism: Pectobacterium carotovorum subsp carotovorum PC1
19 reactions and 15 genes.
The model file names no subsystems; reactions are grouped by the subsystem or pathway that their identifiers have in BiGG, VMH, KEGG or MetaCyc, so a group may be only a fragment of its pathway.

reaction | equation | compartment | EC | gene rule | PMID
Homoserine O trans acetylase | Acetyl-CoA + L-Homoserine <=> CoA + O Acetyl L homoserine | cytosol | 2.3.1.31 | - | -
O acetylhomoserine  thiol  lyase | Hydrogen sulfide + O Acetyl L homoserine => Acetate + H+ + L-Homocysteine | cytosol | 2.5.1.49 | WP_012773394.1 | -
Cystathionine beta synthase | L-Homocysteine + L-Serine => L-Cystathionine + H2O | cytosol | 4.2.1.22 | WP_015842000.1 | -
Cystathionine b-lyase | L-Cystathionine + H2O => L-Homocysteine + Ammonium + Pyruvate | cytosol | 4.4.1.8 | WP_012773058.1 | -
Homocysteine S-methyltransferase | S-Adenosyl-L-methionine + L-Homocysteine => S-Adenosyl-L-homocysteine + H+ + L-Methionine | cytosol | 2.1.1.10 | WP_015839803.1 | -
S-adenosylhomocysteine nucleosidase | S-Adenosyl-L-homocysteine + H2O => Adenine + S-Ribosyl-L-homocysteine | cytosol | 3.2.2.9 | WP_015841267.1 | -
S-ribosylhomocysteine cleavage enzyme | S-Ribosyl-L-homocysteine => 4,5-dihydroxy-2,3-pentanedione + L-Homocysteine | cytosol | 4.4.1.21 | WP_015841366.1 | -
4,5-dihydroxy-2,3-pentanedione cyclization (spontaneous) | 4,5-dihydroxy-2,3-pentanedione => H2O + 4-hydroxy-5-methyl-3(2H)-furanone | cytosol | - | none (spontaneous) | -
Homocysteine Methyltransferase | L-Homocysteine + S-Methyl-L-methionine => H+ + 2 L-Methionine | cytosol | 2.1.1.10 | WP_015839803.1 | -
Methionine adenosyltransferase | ATP + H2O + L-Methionine => S-Adenosyl-L-methionine + Phosphate + Diphosphate | cytosol | 2.5.1.6 | WP_015841836.1 | -
Cytosine 5 methyltransferase | S-Adenosyl-L-methionine + Cytosine <=> S-Adenosyl-L-homocysteine + H+ + 5-Methylcytosine | cytosol | 2.1.1.37 | - | -
Methionine oxidation (spontaneous) | Hydrogen peroxide + L-Methionine => H2O + L-Methionine Sulfoxide | cytosol | - | none (spontaneous) | -
L-methionine-S-oxide reductase | L-Methionine Sulfoxide + Reduced thioredoxin => H2O + L-Methionine + Oxidized thioredoxin | cytosol | 1.8.4.14 | (WP_010283883.1 and WP_015841563.1) or (WP_015841482.1 and WP_015841563.1) | -
Methionine oxidation 2 (spontaneous) | Hydrogen peroxide + L-Methionine => H2O + L-methionine-R-sulfoxide | cytosol | - | none (spontaneous) | -
L-methionine-R-sulfoxide reductase | L-methionine-R-sulfoxide + Reduced thioredoxin => H2O + L-Methionine + Oxidized thioredoxin | cytosol | 1.8.4.14 | (WP_010283883.1 and WP_015840200.1) or (WP_015840200.1 and WP_015841482.1) | -
Methionine synthase | 5-Methyltetrahydrofolate + L-Homocysteine => H+ + L-Methionine + 5,6,7,8-Tetrahydrofolate | cytosol | 2.1.1.13 | WP_015841901.1 or WP_015842165.1 | -
METS | 5-Methyltetrahydrofolate + L-Homocysteine => L-Methionine + 5,6,7,8-Tetrahydrofolate | cytosol | 2.1.1.13 | WP_015841901.1 or WP_015842165.1 | -
Homoserine O-succinyltransferase | L-Homoserine + Succinyl-CoA => CoA + O-Succinyl-L-homoserine | cytosol | 2.3.1.46 | WP_015841906.1 | -
O-succinylhomoserine lyase (L-cysteine) | L-Cysteine + O-Succinyl-L-homoserine => L-Cystathionine + H+ + Succinate | cytosol | 2.5.1.48 | WP_012772912.1 | -

Genes: WP_015841267.1, WP_012773394.1, WP_012773058.1, WP_015842000.1, WP_015839803.1, WP_015841906.1, WP_015841836.1, WP_015841901.1, WP_015842165.1, WP_010283883.1, WP_015841563.1, WP_015841482.1, WP_015840200.1, WP_015841366.1, WP_012772912.1